Polypeptide chain elongation in Salipiger pallidus

Class: Protein biosynthesis. Proteins placed by automatic annotation (unreviewed entries).

Other members. Genes: efp (GCM10011415_09480, A0A8J3EG48)
